Organism: Ruegeria profundi. Proteins placed by automatic annotation (unreviewed entries).

Member: carnitine 3-dehydrogenase (EC 1.1.1.108). Genes: AVO44_01725 (A0A0X3U8Y5)
  carnitine + NAD(+) = 3-dehydrocarnitine + NADH + H(+) [RHEA:19265]

Pathway: carnitine metabolism (amine and polyamine metabolism) in Ruegeria profundi.
